Propanoate metabolism - Candidatus Phytoplasma asteris
KEGG pathway pase00640
Organism: Candidatus Phytoplasma asteris (Prokaryotes > Bacteria > Mycoplasmatota > Phytoplasma)
The steps and any description are KEGG's general ones. This genome's genes are matched to them by orthology.
Only part of this genome's gene assignments is listed here.
Class: Metabolism > Carbohydrate metabolism

Reactions
  Propanoyl phosphate <=> Propanoyl-CoA. Propanoyl-CoA + Orthophosphate <=> Propanoyl phosphate + CoA (R00921, EC 2.3.1.8). Catalysed by putative phosphotransacetylase: QN326_08340.
  Enzyme N6-(dihydrolipoyl)lysine => Enzyme N6-(lipoyl)lysine. Enzyme N6-(dihydrolipoyl)lysine + NAD+ <=> Enzyme N6-(lipoyl)lysine + NADH + H+ (R07618, EC 1.8.1.4). Catalysed by dihydrolipoyl dehydrogenase: QN326_06910.
  Propanoate <=> Propanoyl phosphate. ATP + Propanoate <=> ADP + Propanoyl phosphate (R01353, EC 2.7.2.1). Catalysed by acetate kinase: QN326_03040.
